Carbohydrate-active enzymes of one genome, by CAZy family (locus or protein name [GenBank protein]).
Glycoside Hydrolases (GH) in 10 proteins; GlycosylTransferases (GT) in 19 proteins; Carbohydrate Esterases (CE) in 3 proteins; Carbohydrate-Binding Modules (CBM) in 6 proteins

GH3 (1): L9O85_00130 [UMM46878.1]
GH13 (1): L9O85_00675 [UMM46968.1]
GH25 (2): L9O85_11760 [UMM46240.1]; L9O85_12825 [UMM46439.1]
GH77 (1): L9O85_12795 [UMM46434.1]
GH190 (1): L9O85_05185 [UMM47804.1]
GT1 (1): L9O85_03350 [UMM47464.1]
GT2 (4): L9O85_14795 [UMM46803.1]; L9O85_03650 [UMM47521.1]; L9O85_06120 [UMM47980.1]; L9O85_08320 [UMM45595.1]
GT4 (3): L9O85_10970 [UMM46096.1]; L9O85_12035 [UMM46294.1]; L9O85_10955 (CsaB) [UMM46093.1]
GT5 (1): L9O85_01660 (GlgA) [UMM47155.1]
GT8 (1): L9O85_04950 [UMM47761.1]
GT26 (1): L9O85_12165 [UMM46318.1]
GT28 (1): L9O85_03470 [UMM47487.1]
GT35 (1): L9O85_01655 [UMM47154.1]
GT51 (1): L9O85_12805 [UMM46436.1]
GT84+GH189+GH94 (1): L9O85_06800 [UMM48107.1]
GT119 (3): L9O85_03465 (FtsW) [UMM47486.1]; L9O85_10235 [UMM45955.1]; L9O85_00965 [UMM47023.1]
GT121 (1): L9O85_10975 [UMM46097.1]
CE4 (2): L9O85_13085 [UMM46482.1]; L9O85_08675 (PdaA) [UMM45664.1]
CE9 (1): L9O85_06320 (NagA) [UMM48018.1]
CBM48+GH13 (1): L9O85_01675 (GlgB) [UMM47158.1]
CBM50 (3): L9O85_01755 [UMM47174.1]; L9O85_00110 [UMM46874.1]; L9O85_00590 [UMM46951.1]
CBM50+CBM50+GH18 (1): L9O85_07025 [UMM48152.1]
CBM54 (1): L9O85_03740 [UMM47537.1]

Together, these records describe Lawsonibacter asaccharolyticus OA10.